MapMan bin: Photosynthesis > photophosphorylation > photosystem I > PS-I complex > component PsaK
Species: Carica papaya
Database: MapMan bin assignment (PLAZA 5.0)
Identifier: 1.1.4.2.11
Parent bin: Photosynthesis > photophosphorylation > photosystem I > PS-I complex

Genes assigned to this bin (1):
- Cpa.g.sc17.68
